A KEGG organism pathway
Organism: Okibacterium fritillariae MBRM-U4
Derived from the reference map by orthology, which does not show that the pathway is active here.
Only part of this genome's gene assignments is listed here.

Reactions
- Succinate <=> Succinyl-CoA. ATP + Succinate + CoA <=> ADP + Orthophosphate + Succinyl-CoA (R00405, EC 6.2.1.5). Catalysed by succinyl-CoA synthetase alpha subunit: sucD (ACUWEX_04195); succinyl-CoA synthetase beta subunit: sucC (ACUWEX_04190).

Name of this pathway: Propanoate metabolism - Okibacterium fritillariae MBRM-U4
KEGG pathway ofr00640
Class: Metabolism > Carbohydrate metabolism
